# Other glycan degradation - Equus przewalskii (Przewalski's horse)
KEGG pathway epz00511
Organism: Equus przewalskii (Przewalski's horse) (Eukaryotes > Animals > Mammals > Perissodactyla)
Genes are placed on KEGG's reference pathway by orthology. The organism may not use every step.
Class: Metabolism > Glycan biosynthesis and metabolism

Genes:
* NEU1 (103563289): neuraminidase 1 [K01186; EC 3.2.1.18]
* NEU3 (103554851): neuraminidase 3 [K12357; EC 3.2.1.18]
* NEU4 (103560351): neuraminidase 4 [K12357; EC 3.2.1.18]
* NEU2 (103555981): neuraminidase 2 [K12357; EC 3.2.1.18]
* GLB1 (103561107): galactosidase beta 1 [K12309; EC 3.2.1.23]
* HEXA (103555469): hexosaminidase subunit alpha [K12373; EC 3.2.1.52]
* HEXB (103541849): hexosaminidase subunit beta [K12373; EC 3.2.1.52]
* HEXD (103562265): hexosaminidase [K14459; EC 3.2.1.52]
* MAN2C1 (103552344): mannosidase alpha class 2C member 1 [K01191; EC 3.2.1.24]
* 103545166: lysosomal alpha-mannosidase-like [K12311; EC 3.2.1.24]
* MAN2B1 (103542101): lysosomal alpha-mannosidase-like [K12311; EC 3.2.1.24]
* 103561814: epididymis-specific alpha-mannosidase-like [K12312; EC 3.2.1.24]
* MANBA (103556721): mannosidase beta [K01192; EC 3.2.1.25]
* MANBA (103541297): beta-mannosidase-like [K01192; EC 3.2.1.25]
* ENGASE (103551450): endo-beta-N-acetylglucosaminidase [K01227; EC 3.2.1.96]
* FUCA2 (103558522): fucosidase, alpha-L- 2, plasma [K01206; EC 3.2.1.51]
* FUCA1 (103540706): fucosidase, alpha-L- 1, tissue [K01206; EC 3.2.1.51]
* AGA (103544136): aspartylglucosaminidase [K01444; EC 3.5.1.26]
* GBA1 (103552844): glucosylceramidase beta [K01201; EC 3.2.1.45]
* GBA2 (103560298): glucosylceramidase beta 2 [K17108; EC 3.2.1.45]
